One subsystem of EMBL GEMs Sphingobacterium mizutaii DSM 11724, a genome-scale metabolic model of Sphingobacterium mizutaii DSM 11724: 28 reactions and 19 genes.
The model file names no subsystems; reactions are grouped by the subsystem or pathway that their identifiers have in BiGG, VMH, KEGG or MetaCyc, so a group may be only a fragment of its pathway.

1. Arsenate reductase, EC 1.20.4.1
   Arsenate + 2 Reduced glutathione -> Arsenite + Oxidized glutathione + H2O  (cytosol)
   Genes: arsC [WP_093097246_1]

2. Calcium (Ca+2) transport out via proton antiport (periplasm)
   Calcium [cytosol] + H+ [periplasm] -> H+ [cytosol] + Calcium [periplasm]
   Genes: CKW03_RS13790 [WP_093097976_1]

3. Cadmium (+2) transport in via permease (no H+)
   Cadmium [periplasm] -> Cadmium [cytosol]
   Genes: CKW03_RS10950 [WP_093096732_1]

4. Chloride transport out via proton antiport (2:1) (periplasm)
   H+ [cytosol] + 2 Chloride [periplasm] -> 2 Chloride [cytosol] + H+ [periplasm]
   Genes: WP_093095995.1

5. Cobalt transport in via permease (no H+)
   Co2+ [periplasm] -> Co2+ [cytosol]
   Genes: CKW03_RS10950 [WP_093096732_1]

6. Cuprous Oxidase (Cu+1), EC 1.16.3
   4 Cu+ + 4 H+ + O2 -> 4 Cu2+ + 2 H2O  (periplasm)
   Genes: CKW03_RS14075 [WP_093098053_1]

7. Copper transport in via permease (no H+)
   Cu2+ [periplasm] -> Cu2+ [cytosol]
   Genes: CKW03_RS10950 [WP_093096732_1]

8. Iron (II) transport via ABC system (periplasm)
   ATP [cytosol] + H2O [cytosol] + Fe2+ [periplasm] -> ADP [cytosol] + Fe2+ [cytosol] + H+ [cytosol] + Phosphate [cytosol]
   Genes: CKW03_RS01725 [WP_093101217_1] or era [WP_093101620_1]

9. Iron (+2) transport in via permease (no H+)
   Fe2+ [periplasm] -> Fe2+ [cytosol]
   Genes: CKW03_RS10950 [WP_093096732_1]

10. Fe-enterobactin transport via ABC system (periplasm), EC 3.6.3.34
   ATP [cytosol] + H2O [cytosol] + Fe-enterobactin [periplasm] -> ADP [cytosol] + Fe-enterobactin [cytosol] + H+ [cytosol] + Phosphate [cytosol]

11. Fe-enterobactin reduction (Fe(III)-unloading)
   FADH2 + 2 Fe-enterobactin -> 2 Enterochelin + FAD + 2 Fe2+ + 2 H+  (cytosol)

12. Enterochelin transport (secretion periplasm)
   Enterochelin [periplasm] + H+ [periplasm] -> H+ [cytosol] + Enterochelin [extracellular space]
   Genes: CKW03_RS05250 [WP_093099003_1]

13. Ferroxidase, EC 1.16.3.1
   4 Fe2+ + 4 H+ + O2 -> 4 Fe3+ + 2 H2O  (periplasm)
   Genes: CKW03_RS14075 [WP_093098053_1]

14. Magnesium (Mg+2) ABC transporter (ubtake, periplasm), EC 3.6.3.2
   ATP [cytosol] + H2O [cytosol] + Magnesium [periplasm] -> ADP [cytosol] + H+ [cytosol] + Magnesium [cytosol] + Phosphate [cytosol]
   Genes: CKW03_RS09390 [WP_093096103_1] or mgtE [WP_093098307_1] or CKW03_RS03665 [WP_093098569_1]

15. Manganese transport in via permease (no H+)
   Mn2+ [periplasm] -> Mn2+ [cytosol]
   Genes: CKW03_RS10950 [WP_093096732_1]

16. Molybdate transport via ABC system (periplasm), EC 3.6.3.29
   ATP [cytosol] + H2O [cytosol] + Molybdate [periplasm] -> ADP [cytosol] + H+ [cytosol] + Molybdate [cytosol] + Phosphate [cytosol]

17. Nitrious oxide transport (diffusion)
   Nitrous oxide [periplasm] <-> Nitrous oxide [cytosol]
   Genes: none (spontaneous)

18. Sodium proton antiporter (H:NA is 2) (periplasm)
   Sodium [cytosol] + 2 H+ [periplasm] -> 2 H+ [cytosol] + Sodium [periplasm]
   Genes: nhaA [WP_093095153_1] or nhaA [WP_093096598_1]

19. Sodium transport out via proton antiport (cytoplasm to periplasm)
   Sodium [cytosol] + H+ [periplasm] -> H+ [cytosol] + Sodium [periplasm]
   Genes: CKW03_RS10315 [WP_093096439_1] or CKW03_RS11055 [WP_093096779_1] or CKW03_RS13790 [WP_093097976_1] or CKW03_RS14530 [WP_093098188_1]

20. Ammonia reversible transport (periplasm)
   Ammonium [periplasm] <-> Ammonium [cytosol]
   Genes: CKW03_RS13500 [WP_093097886_1] (can also be spontaneous)

21. NO transport (diffusion)
   Nitric oxide [periplasm] <-> Nitric oxide [cytosol]
   Genes: none (spontaneous)

22. O2 transport via diffusion (periplasm)
   O2 [periplasm] <-> O2 [cytosol]
   Genes: none (spontaneous)

23. Phosphate reversible transport via symport (periplasm)
   H+ [periplasm] + Phosphate [periplasm] <-> H+ [cytosol] + Phosphate [cytosol]
   Genes: CKW03_RS19285 [WP_093099633_1]

24. Sulfate transport in via proton symport (periplasm to cytoplasm)
   H+ [periplasm] + Sulfate [periplasm] -> H+ [cytosol] + Sulfate [cytosol]

25. Potassium transport in via proton symport (periplasm)
   H+ [periplasm] + Potassium [periplasm] -> H+ [cytosol] + Potassium [cytosol]
   Genes: CKW03_RS15890 [WP_093100211_1]

26. Potassium transport out via proton antiport (periplasm)
   Potassium [cytosol] + H+ [periplasm] -> H+ [cytosol] + Potassium [periplasm]
   Genes: CKW03_RS13790 [WP_093097976_1] or CKW03_RS14530 [WP_093098188_1]

27. Zinc (Zn+2) ABC transporter, efflux (periplasm), EC 3.6.3.5
   ATP [cytosol] + H2O [cytosol] + Zinc [cytosol] -> ADP [cytosol] + H+ [cytosol] + Phosphate [cytosol] + Zinc [periplasm]
   Genes: WP_093096324.1

28. Zinc transport in via permease (no H+)
   Zinc [periplasm] -> Zinc [cytosol]
   Genes: CKW03_RS10950 [WP_093096732_1]

Subsystem: Inorganic Ion Transport and Metabolism